Mycolic acid biosynthesis - Parasphaerochaeta coccoides
KEGG pathway scc00074
Organism: Parasphaerochaeta coccoides (Prokaryotes > Bacteria > Spirochaetota > Parasphaerochaeta)
The steps and any description are KEGG's general ones. This genome's genes are matched to them by orthology.
Class: Metabolism > Lipid metabolism

## Reactions
Malonyl-CoA + Acyl-carrier protein => Malonyl-[acyl-carrier protein]. Malonyl-CoA + Acyl-carrier protein <=> CoA + Malonyl-[acyl-carrier protein] (R01626, EC 2.3.1.39). Catalysed by [acyl-carrier-protein] S-malonyltransferase: Spico_1562.
Apo-[acyl-carrier protein] => Acyl-carrier protein. CoA + Apo-[acyl-carrier protein] <=> Adenosine 3',5'-bisphosphate + Acyl-carrier protein (R01625, EC 2.7.8.7). Catalysed by holo-[acyl-carrier protein] synthase: Spico_1454.

## Other genes on the map
Spico_0519: Acyl carrier protein [K02078]
